Thiamine metabolism - Alistipes sp. dk3624
KEGG pathway ald00730
Organism: Alistipes sp. dk3624 (Prokaryotes > Bacteria > Bacteroidota > Alistipes)
Projected from a reference pathway through KEGG orthologs, so not all of it need apply to this organism.
Class: Metabolism > Metabolism of cofactors and vitamins

Thiamine biosynthesis, prokaryotes, AIR (+ DXP/tyrosine) => TMP/TPP (module M00127, partly present)
Step 1: Sulfur-carrier protein => Adenylyl-[sulfur-carrier protein]. Reaction R07459. No gene is listed for this step.
Step 2: Adenylyl-[sulfur-carrier protein] => Thiocarboxy-[sulfur-carrier protein]. Reaction R07461. No gene is listed for this step.
Step 3: New starting compound: L-Tyrosine => Iminoglycine. L-Tyrosine + S-Adenosyl-L-methionine + Reduced acceptor <=> Iminoglycine + 4-Cresol + 5'-Deoxyadenosine + L-Methionine + Acceptor (R10246, EC 4.1.99.19). Catalysed by 2-iminoacetate synthase: thiH (GFH31_06530).
Step 4: 1-Deoxy-D-xylulose 5-phosphate + Iminoglycine + Thiocarboxy-[sulfur-carrier protein] => 2-[(2R,5Z)-2-Carboxy-4-methylthiazol-5(2H)-ylidene]ethyl phosphate. 1-Deoxy-D-xylulose 5-phosphate + Iminoglycine + Thiocarboxy-[sulfur-carrier protein] <=> 2-[(2R,5Z)-2-Carboxy-4-methylthiazol-5(2H)-ylidene]ethyl phosphate + Sulfur-carrier protein + 2 H2O (R10247, EC 2.8.1.10). Catalysed by thiazole synthase: GFH31_06525.
Step 5: 2-[(2R,5Z)-2-Carboxy-4-methylthiazol-5(2H)-ylidene]ethyl phosphate => 2-(2-Carboxy-4-methylthiazol-5-yl)ethyl phosphate. Reaction R09977. No gene is listed for this step.
Step 6: New starting compound: Aminoimidazole ribotide => 4-Amino-2-methyl-5-(phosphooxymethyl)pyrimidine. Aminoimidazole ribotide + S-Adenosyl-L-methionine <=> 4-Amino-2-methyl-5-(phosphooxymethyl)pyrimidine + 5'-Deoxyadenosine + L-Methionine + Formate + CO (R03472, EC 4.1.99.17). Catalysed by phosphomethylpyrimidine synthase: thiC (GFH31_07795).
Step 7: 4-Amino-2-methyl-5-(phosphooxymethyl)pyrimidine => 4-Amino-5-hydroxymethyl-2-methylpyrimidine diphosphate. ATP + 4-Amino-2-methyl-5-(phosphooxymethyl)pyrimidine <=> ADP + 4-Amino-5-hydroxymethyl-2-methylpyrimidine diphosphate (R04509, EC 2.7.4.7). Catalysed by hydroxymethylpyrimidine/phosphomethylpyrimidine kinase: thiD (GFH31_00780).
Step 8: 4-Amino-5-hydroxymethyl-2-methylpyrimidine diphosphate + 2-(2-Carboxy-4-methylthiazol-5-yl)ethyl phosphate => Thiamin monophosphate. 4-Amino-5-hydroxymethyl-2-methylpyrimidine diphosphate + 2-(2-Carboxy-4-methylthiazol-5-yl)ethyl phosphate <=> Thiamin monophosphate + Diphosphate + CO2 (R10712, EC 2.5.1.3). Catalysed by thiamine-phosphate pyrophosphorylase: GFH31_06520.
Step 9: Thiamin monophosphate => Thiamin diphosphate. ATP + Thiamin monophosphate <=> ADP + Thiamin diphosphate (R00617, EC 2.7.4.16). Catalysed by thiamine-monophosphate kinase: thiL (GFH31_11405), thiL (GFH31_00775).

Thiamine salvage pathway, HMP/HET => TMP (module M00899, partly present)
Step 1: 5-(2-Hydroxyethyl)-4-methylthiazole => 4-Methyl-5-(2-phosphooxyethyl)thiazole. Reaction R04448. No gene is listed for this step.
Step 2: New starting compound: 4-Amino-5-hydroxymethyl-2-methylpyrimidine => 4-Amino-2-methyl-5-(phosphooxymethyl)pyrimidine. ATP + 4-Amino-5-hydroxymethyl-2-methylpyrimidine <=> ADP + 4-Amino-2-methyl-5-(phosphooxymethyl)pyrimidine (R03471, EC 2.7.1.49). Catalysed by hydroxymethylpyrimidine/phosphomethylpyrimidine kinase: thiD.
Step 3: 4-Amino-2-methyl-5-(phosphooxymethyl)pyrimidine => 4-Amino-5-hydroxymethyl-2-methylpyrimidine diphosphate. Reaction R04509 (thiD), as in step 7 of module M00127.
Step 4: 4-Amino-5-hydroxymethyl-2-methylpyrimidine diphosphate + 4-Methyl-5-(2-phosphooxyethyl)thiazole => Thiamin monophosphate. 4-Amino-5-hydroxymethyl-2-methylpyrimidine diphosphate + 4-Methyl-5-(2-phosphooxyethyl)thiazole <=> Diphosphate + Thiamin monophosphate (R03223, EC 2.5.1.3). Catalysed by thiamine-phosphate pyrophosphorylase: GFH31_06520.

Further reactions
Thiamin monophosphate => Thiamine. Thiamin monophosphate + H2O <=> Thiamine + Orthophosphate (R02135, EC 3.1.3.1, 3.1.3.100). Catalysed by alkaline phosphatase: GFH31_06310; ribosome biogenesis GTPase / thiamine phosphate phosphatase: rsgA (GFH31_11195).
Thiamin diphosphate => Thiamin monophosphate. Thiamin diphosphate + H2O <=> Thiamin monophosphate + Orthophosphate (R00615, EC 3.6.1.-). Catalysed by ribosome biogenesis GTPase / thiamine phosphate phosphatase: rsgA.
Thiamin diphosphate => Thiamin triphosphate. Thiamin diphosphate + ADP <=> Thiamin triphosphate + AMP (R11319, EC 2.7.4.3). Catalysed by adenylate kinase: GFH31_11400.
D-Glyceraldehyde 3-phosphate + Pyruvate => 1-Deoxy-D-xylulose 5-phosphate. Pyruvate + D-Glyceraldehyde 3-phosphate <=> 1-Deoxy-D-xylulose 5-phosphate + CO2 (R05636, EC 2.2.1.7). Catalysed by 1-deoxy-D-xylulose-5-phosphate synthase: dxs (GFH31_09060).
